Organism: Glycine max
Source: MapMan bin assignment (MapMan store resource 533)

HRD1 E3 ligase complex (14):
LOC100305813, LOC100813503, LOC100816441, glyma.01g228500, LOC100792441, LOC100809243, LOC100787823, LOC100499900, LOC100803528, LOC100782328, LOC100799063, LOC100815317, LOC732556, LOC100500474

Substrate extraction (8):
- LOC100780491 (derlin-1.1)
- LOC100783754 (derlin-1)
- LOC100785303 (derlin-1)
- LOC100791885 (derlin-2.2)
- LOC100792947 (tether containing UBX domain for GLUT4-like)
- LOC100801156 (derlin-1.1)
- LOC100802618 (derlin-2.2-like)
- LOC100818386 (plant UBX domain-containing protein 1)

Substrate processing (8):
- LOC100787261 (ubiquitin thioesterase otubain-like)
- LOC100792131 (peptide-N(4)-(N-acetyl-beta-glucosaminyl)asparagine amidase)
- LOC100794435 (peptide-N(4)-(N-acetyl-beta-glucosaminyl)asparagine amidase)
- LOC100803170 (OVARIAN TUMOR DOMAIN-containing deubiquitinating enzyme 1)
- LOC100805404 (phospholipase A-2-activating protein)
- LOC100806175 (probable ubiquitin conjugation factor E4)
- LOC100811444 (probable ubiquitin conjugation factor E4)
- LOC100816481 (phospholipase A-2-activating protein)

Delivery to (20):
LOC100776447 LOC100797539 LOC100780421 LOC100778435 glyma.10g115800 LOC100813881 LOC100804038 LOC100818012 glyma.15g002000 LOC100804062 glyma.10g116100 LOC100782198 LOC100778187 LOC100817821 LOC100792972 LOC100779464 LOC100806776 LOC100819019 LOC100814162 LOC100809066

MapMan bin: Protein homeostasis > ubiquitin-proteasome system > membrane-associated protein degradation > ER-associated protein degradation (ERAD)
Identifier: 19.2.4.2
Parent bin: Protein homeostasis > ubiquitin-proteasome system > membrane-associated protein degradation
Child terms with annotated genes: Protein homeostasis > ubiquitin-proteasome system > membrane-associated protein degradation > ER-associated protein degradation (ERAD) > HRD1 E3 ubiquitin ligase complex (14); Protein homeostasis > ubiquitin-proteasome system > membrane-associated protein degradation > ER-associated protein degradation (ERAD) > substrate extraction (8); Protein homeostasis > ubiquitin-proteasome system > membrane-associated protein degradation > ER-associated protein degradation (ERAD) > substrate processing (8); Protein homeostasis > ubiquitin-proteasome system > membrane-associated protein degradation > ER-associated protein degradation (ERAD) > delivery to proteasome (20)
